Organism: Physcomitrium patens
Source: MapMan bin assignment (MapMan store resource 542)

(MT) plus-end-tracking (12):
pp3c15_1640v3.1, pp3c18_18290v3.1, pp3c18_18370v3.1, pp3c19_22130v3.1, pp3c19_4053v3.1, pp3c19_4100v3.1, pp3c19_4103v3.1, pp3c20_6180v3.1, pp3c20_6890v3.1, pp3c22_7610v3.1, pp3c23_19790v3.1, pp3c23_19930v3.1

Factor (14):
pp3c11_11860v3.1, pp3c19_15920v3.1, pp3c1_11980v3.1, pp3c20_13190v3.1, pp3c21_13710v3.1, pp3c22_17190v3.1, pp3c23_3390v3.1, pp3c23_8650v3.1, pp3c23_8670v3.1, pp3c24_16930v3.1, pp3c24_4900v3.1, pp3c2_24850v3.1, pp3c8_17230v3.1, pp3c8_8040v3.1

Regulatory E3 ubiquitin ligase (2):
pp3c19_21510v3.1, pp3c22_1990v3.1

Regulatory protein (SPR2) of growth pause state (1):
pp3c20_6790v3.1

Cortical (10):
pp3c24_19890v3.1, pp3c20_4230v3.1, pp3c7_26930v3.1, pp3c2_3720v3.1, pp3c1_38260v3.1, pp3c23_18780v3.1, pp3c1_210v3.1, pp3c11_800v3.1, pp3c2_28590v3.1, pp3c15_20060v3.1

MapMan bin: Cytoskeleton organisation > microtubular network > microtubule dynamics
Identifier: 20.1.5
Parent bin: Cytoskeleton organisation > microtubular network
Child terms with annotated genes: Cytoskeleton organisation > microtubular network > microtubule dynamics > microtubule (MT) plus-end-tracking (12); Cytoskeleton organisation > microtubular network > microtubule dynamics > microtubule-stabilizing factor (WDL) (14); Cytoskeleton organisation > microtubular network > microtubule dynamics > regulatory E3 ubiquitin ligase (MREL/JUL) (2); Cytoskeleton organisation > microtubular network > microtubule dynamics > regulatory protein (SPR2) of microtubule growth pause state (1); Cytoskeleton organisation > microtubular network > microtubule dynamics > cortical microtubule organisation (10)
